Organism: Ceratophyllum demersum
Source: MapMan bin assignment (PLAZA 5.0)

Genes assigned to this bin (1):
- CDE05G1889

MapMan bin: Cell cycle organisation > mitosis and meiosis > metaphase to anaphase transition > Anaphase-Promoting Complex/Cyclosome (APC/C)-dependent ubiquitination > regulatory protein (OSD1/UVI4)
Identifier: 13.3.3.1.5
Parent bin: Cell cycle organisation > mitosis and meiosis > metaphase to anaphase transition > Anaphase-Promoting Complex/Cyclosome (APC/C)-dependent ubiquitination
